Organism: Pigmentiphaga H8, genome GCF_003854895.1 (Betaproteobacteria); 7 of 8 orthologous groups of one pathway present.

- UbiE, Ubiquinone/menaquinone biosynthesis C-methylase UbiE/MenG (COG2226): EGT29_RS00255 (WP_124687142.1, 261 aa), EGT29_RS03660 (WP_124687741.1, 258 aa), EGT29_RS11460 (WP_124689114.1, 474 aa), EGT29_RS12480 (WP_238160384.1, 213 aa), EGT29_RS12815 (WP_124689362.1, 369 aa), EGT29_RS21650 (WP_124690925.1, 263 aa), EGT29_RS26260 (WP_124691762.1, 207 aa)
- CypX, Cytochrome P450 (COG2124; EC 1.14.14.46): EGT29_RS07245 (WP_124688386.1, 399 aa), EGT29_RS08175 (WP_124688553.1, 718 aa), EGT29_RS25055 (WP_124691543.1, 780 aa)
- BioF, 7-keto-8-aminopelargonate synthetase (COG0156; EC 2.3.1.47): EGT29_RS11450 (WP_124689112.1, 400 aa)
- BioA, Adenosylmethionine-8-amino-7-oxononanoate aminotransferase (COG0161; EC 2.6.1.62): EGT29_RS11445 (WP_124689111.1, 427 aa), EGT29_RS20705 (WP_124690746.1, 440 aa)
- BioD, Dethiobiotin synthetase (COG0132; EC 6.3.3.3): EGT29_RS11460 (WP_124689114.1, 474 aa)
- BioB, Biotin synthase (COG0502; EC 2.8.1.6): EGT29_RS12405 (WP_124689289.1, 333 aa)
- BirA2, Biotin-protein ligase (COG0340; EC 6.3.4.15): EGT29_RS03735 (WP_124687756.1, 280 aa)
Not found in this genome: BioW (COG1424)

Pathway or system: Biotin biosynthesis.
